XMP biosynthesis via salvage pathway in Paenibacillus baekrokdamisoli

Class: Purine metabolism. Proteins placed by automatic annotation (unreviewed entries).

Sub-pathway: XMP from xanthine
Step 1 of 1: xanthine phosphoribosyltransferase (EC 2.4.2.22). Genes: xpt_1 (Back11_07150, A0A3G9IKE4), xpt_2 (Back11_35700, A0A3G9J1H7)
  XMP + diphosphate = xanthine + 5-phospho-alpha-D-ribose 1-diphosphate [RHEA:10800]
